Alanine and aspartate metabolism in Ochrobactrum intermedium LMG 3301
Subsystem of AGORA2 Ochrobactrum intermedium LMG 3301, a genome-scale metabolic model of Ochrobactrum intermedium LMG 3301, version 2.01. It holds 11 reactions and 22 genes.
Reactions are grouped by the subsystem they have in other AGORA2 strains.

1. Alanine Racemase (ALAR), EC 5.1.1.1
   L-alanine ⇌ D-alanine  (cytoplasm)
   Genes: 641118.3.peg.1854

2. D-alanine--D-alanine ligase (EC 6.3.2.4) (ALAALA)
   2 D-alanine + ATP → ADP + D-Alanyl-D-alanine + H+ + phosphate  (cytoplasm)

3. D-Amino acid dehydrogenase (DAAD), EC 1.4.99.1
   D-alanine + FAD + H2O → FADH2 + Ammonium + Pyruvate  (cytoplasm)
   Genes: g.2725.peg.2067 or g.2725.peg.2163 or g.2725.peg.750 or g.2725.peg.1187

4. ala-L[c]:3-oxopropanoate aminotransferase (L_ALAOPAT), EC 2.6.1.18
   2-methyl-3-oxopropanoate + L-alanine ⇌ (S)-3-aminoisobutyric acid + Pyruvate  (cytoplasm)
   Genes: g.2725.peg.656 or g.2725.peg.1770

5. N-Acetyl-L-Aspartate Amidohydrolase (NACASPAH), EC 3.5.1.15
   N-acetyl-L-aspartate(2-) + H2O → Acetate + L-aspartate  (cytoplasm)
   Genes: g.2725.peg.163

6. Argininosuccinate Synthase (ARGSS), EC 6.3.4.5
   L-aspartate + ATP + L-citrulline → AMP + N(omega)-(L-Arginino)succinate + H+ + Diphosphate  (cytoplasm)
   Genes: 641118.3.peg.93

7. Argininosuccinate Lyase (ARGSL), EC 4.3.2.1
   N(omega)-(L-Arginino)succinate ⇌ L-arginine + Fumarate  (cytoplasm)
   Genes: 641118.3.peg.2303 or 641118.3.peg.882

8. Asparagine Synthase (Glutamine-Hydrolysing) (ASNS1), EC 6.3.5.4
   L-aspartate + ATP + L-glutamine + H2O → AMP + L-asparagine + L-glutamate + H+ + Diphosphate  (cytoplasm)
   Genes: 641118.3.peg.4248

9. L-Asparagine Amidohydrolase / Cyanoamino Acid Metabolism / Nitrogen Metabolism Ec:3.5.1.1 Ec:3.5.1.38 (r0127)
   L-asparagine + H2O → L-aspartate + Ammonium  (cytoplasm)
   Genes: 641118.3.peg.3047

10. L-aspartase (ASPT), EC 4.3.1.1
   L-aspartate → Fumarate + Ammonium  (cytoplasm)
   Genes: 641118.3.peg.2266

11. Aspartate Transaminase (ASPTA), EC 2.6.1.1
   2-Oxoglutarate + L-aspartate ⇌ L-glutamate + Oxaloacetate  (cytoplasm)
   Genes: 641118.3.peg.1043 or 641118.3.peg.1430 or 641118.3.peg.1648 or 641118.3.peg.2336 or 641118.3.peg.2918 or 641118.3.peg.362 or 641118.3.peg.3989 or 641118.3.peg.967